Organism: Sus scrofa

Receptors in cell-cell communication lists:
- TFR2: listed by ConnectomeDB2025; inferred from the human pair; PMID 11027676
- TFRC (Transferrin receptor protein 1): listed by ConnectomeDB2025; inferred from the human pair; PMID 12210842, 15056661, 6268632, 6270680

Ligand: TF
Protein name: Serotransferrin